# Sulfur relay system - Daphnia pulicaria
KEGG pathway dpz04122
Organism: Daphnia pulicaria (Eukaryotes > Animals > other Arthropods > Crustaceans)
Genes are placed on KEGG's reference pathway by orthology. The organism may not use every step.
Class: Genetic Information Processing > Folding, sorting and degradation

[Interactions and regulation (reference wiring, genes placed by orthology)]
* Ctu1 activates 124327154 [CTU2].
* 124341082 [iscS] activates Uba4.
* Urm1 activates Uba4.
* 124337544 [MOCS2B] binds Uba4.

[Genes]
* 124341082: cysteine desulfurase, mitochondrial-like [K04487; EC 2.8.1.7]
* Urm1 (124342564): ubiquitin-related modifier 1-like [K12161]
* Uba4 (124341829): adenylyltransferase and sulfurtransferase MOCS3-like isoform X1 [K11996; EC 2.7.7.80, 2.8.1.11]
* Ctu1 (124327859): cytoplasmic tRNA 2-thiolation protein 1-like [K14168; EC 2.7.7.-]
* 124327154: cytoplasmic tRNA 2-thiolation protein 2-B-like [K14169]
* 124337544: molybdopterin synthase catalytic subunit-like [K03635; EC 2.8.1.12]
